MapMan bin: Carbohydrate metabolism > plastidial glycolysis > enolase
Species: Panicum hallii
Database: MapMan bin assignment (PLAZA 5.0)
Identifier: 3.12.7
Parent bin: Carbohydrate metabolism > plastidial glycolysis

Genes assigned to this bin (1):
- Pahal.2G248400
